D-ribose degradation in Penicillium steckii

Class: Carbohydrate metabolism. Proteins placed by automatic annotation (unreviewed entries).

Sub-pathway: D-ribose 5-phosphate from beta-D-ribopyranose
Step 2 of 2: ribokinase (EC 2.7.1.15). Genes: PENSTE_c008G05251 (A0A1V6TCW9), PENSTE_c005G08357 (A0A1V6TJ82)
  D-ribose + ATP = D-ribose 5-phosphate + ADP + H(+) [RHEA:13697]
